MapMan bin: Protein modification > acetylation > NatC N-terminal acetylase complex > catalytic component NAA30
Species: Erigeron canadensis
Database: MapMan bin assignment (PLAZA 5.0)
Identifier: 18.2.3.1
Parent bin: Protein modification > acetylation > NatC N-terminal acetylase complex

Genes assigned to this bin (1):
- ECA246G5025
